One subsystem of AGORA2 Pseudomonas aeruginosa F22031, a genome-scale metabolic model of Pseudomonas aeruginosa F22031, version 2.01: 20 reactions and 32 genes.
Reactions are grouped by the subsystem they have in other AGORA2 strains.

reaction | equation | compartment | EC | gene rule | PMID
aldehyde dehydrogenase (aminoacetaldehyde, nad[c]) | Aminoacetaldehyde + Water + Nicotinamide adenine dinucleotide <-> Glycine + 2 proton + Nicotinamide adenine dinucleotide - reduced | cytoplasm | 1.2.1.3 | Pseudomonas_aeruginosa_F22031__.RAST.CDS.2617 or Pseudomonas_aeruginosa_F22031__.RAST.CDS.3165 or Pseudomonas_aeruginosa_F22031__.RAST.CDS.3335 or Pseudomonas_aeruginosa_F22031__.RAST.CDS.2105 or Pseudomonas_aeruginosa_F22031__.RAST.CDS.5700 or Pseudomonas_aeruginosa_F22031__.RAST.CDS.2771 | -
acetaldehyde dehydrogenase (acetylating) | Acetaldehyde + Coenzyme A + Nicotinamide adenine dinucleotide <-> Acetyl-CoA + proton + Nicotinamide adenine dinucleotide - reduced | cytoplasm | 1.2.1.10 | Pseudomonas_aeruginosa_F22031__.RAST.CDS.5693 | -
Acetyl-CoA:carbon-dioxide ligase (ADP-forming) | Acetyl-CoA + Carboxybiotin-carboxyl-carrier protein -> Holocarboxylase (biotin covalent bound to Lys residue of apoC) + Malonyl-CoA | cytoplasm | 6.4.1.2 | Pseudomonas_aeruginosa_F22031__.RAST.CDS.4363 and Pseudomonas_aeruginosa_F22031__.RAST.CDS.3819 | -
phosphotransacetylase | Acetyl-CoA + hydrogenphosphate <-> Acetyl phosphate + Coenzyme A | cytoplasm | 2.3.1.8 | Pseudomonas_aeruginosa_F22031__.RAST.CDS.709 | -
acetate kinase | Acetate + ATP <-> Acetyl phosphate + ADP | cytoplasm | 2.7.2.1 | Pseudomonas_aeruginosa_F22031__.RAST.CDS.708 | -
acylphosphatase (2) | Acetyl phosphate + Water -> Acetate + proton + hydrogenphosphate | cytoplasm | 3.6.1.7 | Pseudomonas_aeruginosa_F22031__.RAST.CDS.583 | -
2-Oxogluterate synthase | Carbon dioxide + Nicotinamide adenine dinucleotide - reduced + Succinyl-CoA -> 2-Oxoglutarate + Coenzyme A + Nicotinamide adenine dinucleotide | cytoplasm | 1.2.4.2, 1.8.1.4, 2.3.1.61 | Pseudomonas_aeruginosa_F22031__.RAST.CDS.6085 or Pseudomonas_aeruginosa_F22031__.RAST.CDS.6083 or Pseudomonas_aeruginosa_F22031__.RAST.CDS.6084 | -
alcohol dehydrogenase (glycerol) | D-Glyceraldehyde + proton + Nicotinamide adenine dinucleotide - reduced <-> Glycerol + Nicotinamide adenine dinucleotide | cytoplasm | 1.1.1.1 | Pseudomonas_aeruginosa_F22031__.RAST.CDS.5693 or Pseudomonas_aeruginosa_F22031__.RAST.CDS.1975 or Pseudomonas_aeruginosa_F22031__.RAST.CDS.5552 or Pseudomonas_aeruginosa_F22031__.RAST.CDS.380 or Pseudomonas_aeruginosa_F22031__.RAST.CDS.2225 or Pseudomonas_aeruginosa_F22031__.RAST.CDS.5341 or Pseudomonas_aeruginosa_F22031__.RAST.CDS.5432 | -
Lactaldehyde Dehydrogenase | Water + (S)-lactaldehyde + Nicotinamide adenine dinucleotide -> 2 proton + L-lactate + Nicotinamide adenine dinucleotide - reduced | cytoplasm | 1.2.1.22 | Pseudomonas_aeruginosa_F22031__.RAST.CDS.516 | -
L-Lactate dehydrogenase, irreversible | 2 Ferricytochrome c + L-lactate -> 2 Ferrocytochrome C + 2 proton + Pyruvate | cytoplasm | - | Pseudomonas_aeruginosa_F22031__.RAST.CDS.1531 or Pseudomonas_aeruginosa_F22031__.RAST.CDS.5228 | -
D-Lactate Dehydrogenase | D-lactate + Nicotinamide adenine dinucleotide <-> proton + Nicotinamide adenine dinucleotide - reduced + Pyruvate | cytoplasm | 1.1.1.28 | Pseudomonas_aeruginosa_F22031__.RAST.CDS.613 | -
pyruvate oxidase | Water + Pyruvate + Ubiquinone-8 -> Acetate + Carbon dioxide + Ubiquinol-8 | cytoplasm | 1.2.2.2 | Pseudomonas_aeruginosa_F22031__.RAST.CDS.2090 | -
L-Lactate dehydrogenase (ubiquinone) | L-lactate + Ubiquinone-8 -> Pyruvate + Ubiquinol-8 | cytoplasm | 1.1.2.3 | Pseudomonas_aeruginosa_F22031__.RAST.CDS.1531 or Pseudomonas_aeruginosa_F22031__.RAST.CDS.5228 | -
L-Lactate dehydrogenase (menaquinone) | L-lactate + Menaquinone 8 -> Menaquinol 8 + Pyruvate | cytoplasm | 1.1.2.3 | Pseudomonas_aeruginosa_F22031__.RAST.CDS.5228 or Pseudomonas_aeruginosa_F22031__.RAST.CDS.1531 | -
Malic Enzyme (NADP) | L-malate + Nicotinamide adenine dinucleotide phosphate -> Carbon dioxide + Nicotinamide adenine dinucleotide phosphate - reduced + Pyruvate | cytoplasm | 1.1.1.40 | Pseudomonas_aeruginosa_F22031__.RAST.CDS.1823 | -
phosphoenolpyruvate carboxylase, reversible | proton + Oxaloacetate + hydrogenphosphate <-> Carbon dioxide + Water + Phosphoenolpyruvate | cytoplasm | 4.1.1.31 | Pseudomonas_aeruginosa_F22031__.RAST.CDS.3704 | -
D-Lactate dehydrogenase irreversible | 2 Ferricytochrome c + D-lactate -> 2 Ferrocytochrome C + 2 proton + Pyruvate | cytoplasm | 1.1.2.4, 1.1.2.5 | Pseudomonas_aeruginosa_F22031__.RAST.CDS.613 | -
Hydroxyacylglutathione Hydrolase | Water + (R)-S-lactoylglutathionate(1-) -> Reduced glutathione + proton + D-lactate | cytoplasm | 3.1.2.6 | Pseudomonas_aeruginosa_F22031__.RAST.CDS.5844 | -
Lactoylglutathione Lyase | Reduced glutathione + methylglyoxal -> (R)-S-lactoylglutathionate(1-) | cytoplasm | 4.4.1.5 | Pseudomonas_aeruginosa_F22031__.RAST.CDS.956 or Pseudomonas_aeruginosa_F22031__.RAST.CDS.1888 or Pseudomonas_aeruginosa_F22031__.RAST.CDS.3942 | -
D-lactate dehydrogenase | D-lactate + Ubiquinone-8 -> Pyruvate + Ubiquinol-8 | cytoplasm | 1.1.2.4 | Pseudomonas_aeruginosa_F22031__.RAST.CDS.613 | -

Genes: Pseudomonas_aeruginosa_F22031__.RAST.CDS.2617, Pseudomonas_aeruginosa_F22031__.RAST.CDS.3165, Pseudomonas_aeruginosa_F22031__.RAST.CDS.3335, Pseudomonas_aeruginosa_F22031__.RAST.CDS.2105, Pseudomonas_aeruginosa_F22031__.RAST.CDS.5700, Pseudomonas_aeruginosa_F22031__.RAST.CDS.2771, Pseudomonas_aeruginosa_F22031__.RAST.CDS.5693, Pseudomonas_aeruginosa_F22031__.RAST.CDS.4363, Pseudomonas_aeruginosa_F22031__.RAST.CDS.3819, Pseudomonas_aeruginosa_F22031__.RAST.CDS.708, Pseudomonas_aeruginosa_F22031__.RAST.CDS.583, Pseudomonas_aeruginosa_F22031__.RAST.CDS.6085, Pseudomonas_aeruginosa_F22031__.RAST.CDS.6083, Pseudomonas_aeruginosa_F22031__.RAST.CDS.6084, Pseudomonas_aeruginosa_F22031__.RAST.CDS.1975, Pseudomonas_aeruginosa_F22031__.RAST.CDS.5552, Pseudomonas_aeruginosa_F22031__.RAST.CDS.380, Pseudomonas_aeruginosa_F22031__.RAST.CDS.2225, Pseudomonas_aeruginosa_F22031__.RAST.CDS.5341, Pseudomonas_aeruginosa_F22031__.RAST.CDS.5432, Pseudomonas_aeruginosa_F22031__.RAST.CDS.613, Pseudomonas_aeruginosa_F22031__.RAST.CDS.5844, Pseudomonas_aeruginosa_F22031__.RAST.CDS.516, Pseudomonas_aeruginosa_F22031__.RAST.CDS.956, Pseudomonas_aeruginosa_F22031__.RAST.CDS.1888, Pseudomonas_aeruginosa_F22031__.RAST.CDS.3942, Pseudomonas_aeruginosa_F22031__.RAST.CDS.1531, Pseudomonas_aeruginosa_F22031__.RAST.CDS.5228, Pseudomonas_aeruginosa_F22031__.RAST.CDS.1823, Pseudomonas_aeruginosa_F22031__.RAST.CDS.2090, Pseudomonas_aeruginosa_F22031__.RAST.CDS.3704, Pseudomonas_aeruginosa_F22031__.RAST.CDS.709

Subsystem: Pyruvate metabolism